Taurine and hypotaurine metabolism - Artemia franciscana
KEGG pathway afra00430
Organism: Artemia franciscana (Eukaryotes > Animals > other Arthropods > Crustaceans)
The steps and any description are KEGG's general ones. This genome's genes are matched to them by orthology.
Only part of this genome's gene assignments is listed here.
Class: Metabolism > Metabolism of other amino acids

Reactions
L-Cysteine => 3-Sulfino-L-alanine. L-Cysteine + Oxygen <=> 3-Sulfino-L-alanine (R00893, EC 1.13.11.20). Catalysed by cysteine dioxygenase: 136041812.
L-Cysteate => Taurine. L-Cysteate <=> Taurine + CO2 (R01682, EC 4.1.1.15, 4.1.1.29). Catalysed by glutamate decarboxylase: Gad1 (136031744); sulfinoalanine decarboxylase / aspartate 1-decarboxylase: black (136029190), 136039744.
Taurine => 5-L-Glutamyl-taurine. (5-L-Glutamyl)-peptide + Taurine <=> Peptide + 5-L-Glutamyl-taurine (R01687, EC 2.3.2.2). Catalysed by gamma-glutamyltranspeptidase / glutathione hydrolase: 136032657; gamma-glutamyltranspeptidase / glutathione hydrolase / leukotriene-C4 hydrolase: 136027951.
3-Sulfino-L-alanine => Hypotaurine. 3-Sulfino-L-alanine <=> Hypotaurine + CO2 (R02466, EC 4.1.1.15, 4.1.1.29). Catalysed by glutamate decarboxylase: Gad1; sulfinoalanine decarboxylase / aspartate 1-decarboxylase: black, 136039744.
Cysteamine => Hypotaurine. Cysteamine + Oxygen <=> Hypotaurine (R02467, EC 1.13.11.19). Catalysed by cysteamine dioxygenase: 136024712.
